Organism: Alkalibacterium thalassium. Proteins placed by automatic annotation (unreviewed entries).

Sub-pathway: D-alanine from L-alanine
Step 1 of 1: alanine racemase (EC 5.1.1.1). Genes: SAMN04488098_10735 (A0A1G9F6X9)
  L-alanine = D-alanine [RHEA:20249]

Pathway: D-alanine biosynthesis (amino-acid biosynthesis) in Alkalibacterium thalassium.
